# Valine, leucine and isoleucine degradation - Trichoplusia ni (cabbage looper)
KEGG pathway tnl00280
Organism: Trichoplusia ni (cabbage looper) (Eukaryotes > Animals > Insects > Lepidoptera)
The steps and any description are KEGG's general ones. This genome's genes are matched to them by orthology.
Class: Metabolism > Amino acid metabolism

## Leucine degradation, leucine => acetoacetate + acetyl-CoA (module M00036, complete in this genome)
(1) L-Leucine <=> 4-Methyl-2-oxopentanoate. L-Leucine + 2-Oxoglutarate <=> 4-Methyl-2-oxopentanoate + L-Glutamate (R01090, EC 2.6.1.42). Catalysed by branched-chain amino acid aminotransferase: Bcat (113508289).
(2) 4-Methyl-2-oxopentanoate + Enzyme N6-(lipoyl)lysine => [Dihydrolipoyllysine-residue (2-methylpropanoyl)transferase] S-(3-methylbutanoyl)dihydrolipoyllysine. 4-Methyl-2-oxopentanoate + Thiamin diphosphate <=> 3-Methyl-1-hydroxybutyl-ThPP + CO2 (R07601, EC 1.2.4.4). Catalysed by 2-oxoisovalerate dehydrogenase E1 component subunit alpha: BckdhA (113500278); 2-oxoisovalerate dehydrogenase E1 component subunit beta: BckdhB (113500866). Then: 3-Methyl-1-hydroxybutyl-ThPP + Enzyme N6-(lipoyl)lysine <=> [Dihydrolipoyllysine-residue (2-methylpropanoyl)transferase] S-(3-methylbutanoyl)dihydrolipoyllysine + Thiamin diphosphate (R07602, EC 1.2.4.4). Catalysed by 2-oxoisovalerate dehydrogenase E1 component subunit alpha: BckdhA; 2-oxoisovalerate dehydrogenase E1 component subunit beta: BckdhB.
(3) [Dihydrolipoyllysine-residue (2-methylpropanoyl)transferase] S-(3-methylbutanoyl)dihydrolipoyllysine => 3-Methylbutanoyl-CoA + Enzyme N6-(dihydrolipoyl)lysine. 3-Methylbutanoyl-CoA + Enzyme N6-(dihydrolipoyl)lysine <=> CoA + [Dihydrolipoyllysine-residue (2-methylpropanoyl)transferase] S-(3-methylbutanoyl)dihydrolipoyllysine (R04097, EC 2.3.1.168). Catalysed by 2-oxoisovalerate dehydrogenase E2 component (dihydrolipoyl transacylase): Dbct (113494972).
(4) Enzyme N6-(dihydrolipoyl)lysine => Enzyme N6-(lipoyl)lysine. Enzyme N6-(dihydrolipoyl)lysine + NAD+ <=> Enzyme N6-(lipoyl)lysine + NADH + H+ (R07618, EC 1.8.1.4). Catalysed by dihydrolipoyl dehydrogenase: DLDH (113502406).
(5) From the product of step 3: 3-Methylbutanoyl-CoA => 3-Methylcrotonyl-CoA. 3-Methylbutanoyl-CoA + FAD <=> 3-Methylcrotonyl-CoA + FADH2 (R04095, EC 1.3.8.4, 1.3.8.7). Catalysed by acyl-CoA dehydrogenase: Mcad (113507884); isovaleryl-CoA dehydrogenase: Ivd (113502401).
(6) 3-Methylcrotonyl-CoA => 3-Methylglutaconyl-CoA. ATP + 3-Methylcrotonyl-CoA + HCO3- <=> ADP + Orthophosphate + 3-Methylglutaconyl-CoA (R04138, EC 6.4.1.4). Catalysed by 3-methylcrotonyl-CoA carboxylase alpha subunit: Mccc1 (113492707); 3-methylcrotonyl-CoA carboxylase beta subunit: Mccc2 (113505602).
(7) 3-Methylglutaconyl-CoA <=> (S)-3-Hydroxy-3-methylglutaryl-CoA. (S)-3-Hydroxy-3-methylglutaryl-CoA <=> 3-Methylglutaconyl-CoA + H2O (R02085, EC 4.2.1.18). Catalysed by methylglutaconyl-CoA hydratase: 113508097.
(8) (S)-3-Hydroxy-3-methylglutaryl-CoA => Acetoacetate. (S)-3-Hydroxy-3-methylglutaryl-CoA <=> Acetyl-CoA + Acetoacetate (R01360, EC 4.1.3.4). Catalysed by hydroxymethylglutaryl-CoA lyase: Hmgc (113496614), 113506264.

## Further reactions
* 3-Methyl-2-oxobutanoic acid + Thiamin diphosphate => 2-Methyl-1-hydroxypropyl-ThPP. 3-Methyl-2-oxobutanoic acid + Thiamin diphosphate <=> 2-Methyl-1-hydroxypropyl-ThPP + CO2 (R07599, EC 1.2.4.4). Catalysed by 2-oxoisovalerate dehydrogenase E1 component subunit alpha: BckdhA; 2-oxoisovalerate dehydrogenase E1 component subunit beta: BckdhB.
* 2-Methyl-1-hydroxypropyl-ThPP + Enzyme N6-(lipoyl)lysine <=> [Dihydrolipoyllysine-residue (2-methylpropanoyl)transferase] S-(2-methylpropanoyl)dihydrolipoyllysine + Thiamin diphosphate (R07600, EC 1.2.4.4). Catalysed by 2-oxoisovalerate dehydrogenase E1 component subunit alpha: BckdhA; 2-oxoisovalerate dehydrogenase E1 component subunit beta: BckdhB.
* (S)-3-Methyl-2-oxopentanoic acid + Thiamin diphosphate => 2-Methyl-1-hydroxybutyl-ThPP. (S)-3-Methyl-2-oxopentanoic acid + Thiamin diphosphate <=> 2-Methyl-1-hydroxybutyl-ThPP + CO2 (R07603, EC 1.2.4.4). Catalysed by 2-oxoisovalerate dehydrogenase E1 component subunit alpha: BckdhA; 2-oxoisovalerate dehydrogenase E1 component subunit beta: BckdhB.
* Enzyme N6-(lipoyl)lysine + 2-Methyl-1-hydroxybutyl-ThPP => [Dihydrolipoyllysine-residue (2-methylpropanoyl)transferase] S-(2-methylbutanoyl)dihydrolipoyllysine + Thiamin diphosphate. 2-Methyl-1-hydroxybutyl-ThPP + Enzyme N6-(lipoyl)lysine <=> [Dihydrolipoyllysine-residue (2-methylpropanoyl)transferase] S-(2-methylbutanoyl)dihydrolipoyllysine + Thiamin diphosphate (R07604, EC 1.2.4.4). Catalysed by 2-oxoisovalerate dehydrogenase E1 component subunit alpha: BckdhA; 2-oxoisovalerate dehydrogenase E1 component subunit beta: BckdhB.
* [Dihydrolipoyllysine-residue (2-methylpropanoyl)transferase] S-(2-methylbutanoyl)dihydrolipoyllysine => (S)-2-Methylbutanoyl-CoA + Enzyme N6-(dihydrolipoyl)lysine. (S)-2-Methylbutanoyl-CoA + Enzyme N6-(dihydrolipoyl)lysine <=> CoA + [Dihydrolipoyllysine-residue (2-methylpropanoyl)transferase] S-(2-methylbutanoyl)dihydrolipoyllysine (R03174, EC 2.3.1.168). Catalysed by 2-oxoisovalerate dehydrogenase E2 component (dihydrolipoyl transacylase): Dbct.
* (S)-2-Methylbutanoyl-CoA => 2-Methylbut-2-enoyl-CoA. (S)-2-Methylbutanoyl-CoA + Acceptor <=> 2-Methylbut-2-enoyl-CoA + Reduced acceptor (R03172, EC 1.3.8.1, 1.3.8.5, 1.3.8.7). Catalysed by butyryl-CoA dehydrogenase: Arc42 (113503041); acyl-CoA dehydrogenase: Mcad; short-chain 2-methylacyl-CoA dehydrogenase: Acade (113505313).
* 2-Methylbut-2-enoyl-CoA => (2S,3S)-3-Hydroxy-2-methylbutanoyl-CoA. (2S,3S)-3-Hydroxy-2-methylbutanoyl-CoA <=> 2-Methylbut-2-enoyl-CoA + H2O (R04204, EC 4.2.1.17). Catalysed by enoyl-CoA hydratase: Echs1 (113492184); enoyl-CoA hydratase / long-chain 3-hydroxyacyl-CoA dehydrogenase: Mtpalpha (113493488).
* (2S,3S)-3-Hydroxy-2-methylbutanoyl-CoA <=> 2-Methylacetoacetyl-CoA. (2S,3S)-3-Hydroxy-2-methylbutanoyl-CoA + NAD+ <=> 2-Methylacetoacetyl-CoA + NADH + H+ (R04203, EC 1.1.1.178, 1.1.1.35). Catalysed by 3-hydroxyacyl-CoA dehydrogenase: 3HCD (113503789), 113503790; 3-hydroxyacyl-CoA dehydrogenase / 3-hydroxy-2-methylbutyryl-CoA dehydrogenase: scu (113494026), 113499310, 113499443.
* 2-Methylacetoacetyl-CoA => Propanoyl-CoA + Acetyl-CoA. Propanoyl-CoA + Acetyl-CoA <=> CoA + 2-Methylacetoacetyl-CoA (R00927, EC 2.3.1.16). Catalysed by acetyl-CoA acyltransferase 2: 113502219, yip2 (113502224), 113502233, 113502255; acetyl-CoA acyltransferase: Mtpbeta (113494349), 113506203.
* Acetyl-CoA <=> Acetoacetyl-CoA. 2 Acetyl-CoA <=> CoA + Acetoacetyl-CoA (R00238, EC 2.3.1.16, 2.3.1.9). Catalysed by acetyl-CoA C-acetyltransferase: Acat1 (113498020); acetyl-CoA acyltransferase 2: 113502219, yip2, 113502233, 113502255; acetyl-CoA acyltransferase: Mtpbeta, 113506203.
* Acetyl-CoA + Acetoacetyl-CoA => (S)-3-Hydroxy-3-methylglutaryl-CoA. (S)-3-Hydroxy-3-methylglutaryl-CoA + CoA <=> Acetyl-CoA + H2O + Acetoacetyl-CoA (R01978, EC 2.3.3.10). Catalysed by hydroxymethylglutaryl-CoA synthase: Hmg-s (113505077).
* [Dihydrolipoyllysine-residue (2-methylpropanoyl)transferase] S-(2-methylpropanoyl)dihydrolipoyllysine => 2-Methylpropanoyl-CoA + Enzyme N6-(dihydrolipoyl)lysine. 2-Methylpropanoyl-CoA + Enzyme N6-(dihydrolipoyl)lysine <=> CoA + [Dihydrolipoyllysine-residue (2-methylpropanoyl)transferase] S-(2-methylpropanoyl)dihydrolipoyllysine (R02662, EC 2.3.1.168). Catalysed by 2-oxoisovalerate dehydrogenase E2 component (dihydrolipoyl transacylase): Dbct.
* 2-Methylpropanoyl-CoA => 2-Methylprop-2-enoyl-CoA. 2-Methylpropanoyl-CoA + Acceptor <=> 2-Methylprop-2-enoyl-CoA + Reduced acceptor (R02661, EC 1.3.8.1, 1.3.8.5, 1.3.8.7). Catalysed by butyryl-CoA dehydrogenase: Arc42; acyl-CoA dehydrogenase: Mcad; short-chain 2-methylacyl-CoA dehydrogenase: Acade.
* 2-Methylprop-2-enoyl-CoA => (S)-3-Hydroxyisobutyryl-CoA. 2-Methylprop-2-enoyl-CoA + H2O <=> (S)-3-Hydroxyisobutyryl-CoA (R04224, EC 4.2.1.17). Catalysed by enoyl-CoA hydratase: Echs1; enoyl-CoA hydratase / long-chain 3-hydroxyacyl-CoA dehydrogenase: Mtpalpha.
* (S)-3-Hydroxyisobutyryl-CoA => (S)-3-Hydroxyisobutyrate. (S)-3-Hydroxyisobutyryl-CoA + H2O <=> CoA + (S)-3-Hydroxyisobutyrate (R05064, EC 3.1.2.4). Catalysed by 3-hydroxyisobutyryl-CoA hydrolase: Hibch (113501448).
* (S)-3-Hydroxyisobutyrate <=> (S)-Methylmalonate semialdehyde. (S)-3-Hydroxyisobutyrate + NAD+ <=> (S)-Methylmalonate semialdehyde + NADH + H+ (R05066, EC 1.1.1.31). Catalysed by 3-hydroxyisobutyrate/3-hydroxypropionate dehydrogenase: 113494831.
* (S)-Methylmalonate semialdehyde => Methylmalonate. (S)-Methylmalonate semialdehyde + NAD+ + H2O <=> Methylmalonate + NADH + H+ (R03869, EC 1.2.1.3). Catalysed by aldehyde dehydrogenase (NAD+): 113497199, 113497201, 113500921, 113500922, 113500923, Aldh-III (113503383), Aldh (113503573); aldehyde dehydrogenase family 7 member A1: Aldh7A1 (113491734).
* Methylmalonate => (R)-Methylmalonyl-CoA. Methylmalonate + CoA + ATP <=> (R)-Methylmalonyl-CoA + AMP + Diphosphate (R03383, EC 6.2.1.-). Catalysed by malonyl-CoA/methylmalonyl-CoA synthetase: Acsf3 (113494291).
* 3-Methylcrotonyl-CoA <=> 3-Hydroxyisovaleryl-CoA. 3-Hydroxyisovaleryl-CoA <=> 3-Methylcrotonyl-CoA + H2O (R04137, EC 4.2.1.17). Catalysed by enoyl-CoA hydratase: Echs1; enoyl-CoA hydratase / long-chain 3-hydroxyacyl-CoA dehydrogenase: Mtpalpha.
* Acetoacetate <=> Acetoacetyl-CoA. Succinyl-CoA + Acetoacetate <=> Succinate + Acetoacetyl-CoA (R00410, EC 2.8.3.5). Catalysed by 3-oxoacid CoA-transferase: SCOT (113502260).
* L-Valine <=> 3-Methyl-2-oxobutanoic acid. L-Valine + 2-Oxoglutarate <=> 3-Methyl-2-oxobutanoic acid + L-Glutamate (R01214, EC 2.6.1.42). Catalysed by branched-chain amino acid aminotransferase: Bcat.
* (R)-3-Amino-2-methylpropanoate <=> 2-Methyl-3-oxopropanoate. (R)-3-Amino-2-methylpropanoate + Pyruvate <=> 2-Methyl-3-oxopropanoate + L-Alanine (R02050, EC 2.6.1.40). Catalysed by alanine-glyoxylate transaminase / (R)-3-amino-2-methylpropionate-pyruvate transaminase: 113498037.
* 2-Methyl-3-oxopropanoate => Propanoyl-CoA. 2-Methyl-3-oxopropanoate + CoA + NAD+ <=> Propanoyl-CoA + CO2 + NADH + H+ (R00922, EC 1.2.1.27). Catalysed by malonate-semialdehyde dehydrogenase (acetylating) / methylmalonate-semialdehyde dehydrogenase: 113496236.
* L-Isoleucine <=> (S)-3-Methyl-2-oxopentanoic acid. L-Isoleucine + 2-Oxoglutarate <=> (S)-3-Methyl-2-oxopentanoic acid + L-Glutamate (R02199, EC 2.6.1.42). Catalysed by branched-chain amino acid aminotransferase: Bcat.
* L-3-Aminoisobutanoate <=> (S)-Methylmalonate semialdehyde. L-3-Aminoisobutanoate + 2-Oxoglutarate <=> (S)-Methylmalonate semialdehyde + L-Glutamate (R04188, EC 2.6.1.22). Catalysed by 4-aminobutyrate aminotransferase / (S)-3-amino-2-methylpropionate transaminase: Gabat (113508014).

## Modules complete in this genome
* Leucine degradation, leucine => acetoacetate + acetyl-CoA (M00036)
